EMBL GEMs Methylocystis parvus OBBP: Polyprenyl Metabolism
Organism: Methylocystis parvus OBBP
3 reactions and 2 genes.
The model file names no subsystems; reactions are grouped by the subsystem or pathway that their identifiers have in BiGG, VMH, KEGG or MetaCyc, so a group may be only a fragment of its pathway.

- Farnesyl diphosphate + 7 Isopentenyl diphosphate → 7 Diphosphate + All trans Decaprenyl diphosphate in the cytosol. Decaprenyl synthase (EC 2.5.1.91), encoded by WP_016920885.1.
- Isopentenyl diphosphate + All trans Decaprenyl diphosphate → Diphosphate + Undecaprenyl diphosphate in the cytosol. Undecaprenyl-diphosphate synthase, encoded by WP_016920885.1.
- 2-C-methyl-D-erythritol 2,4-cyclodiphosphate + H+ → 1-hydroxy-2-methyl-2-(E)-butenyl 4-diphosphate + H2O in the cytosol. 2C-methyl-D-erythritol 2,4 cyclodiphosphate dehydratase, encoded by WP_016920153.1.

Genes: WP_016920885.1, WP_016920153.1